TCA cycle in Natronoglycomyces albus DSM 106290

Genome GCF_016925535.1 (Actinomycetota); 12 of 16 orthologous groups present.

- GltA, Citrate synthase (COG0372; EC 2.3.3.16): JQS30_RS00250 (WP_213171421.1, 365 aa), JQS30_RS09585 (WP_213170067.1, 378 aa), JQS30_RS10035 (WP_213170149.1, 377 aa)
  oxaloacetate + acetyl-CoA + H2O = citrate + CoA + H(+)
- AcnA, Aconitase A (COG1048; EC 4.2.1.3): JQS30_RS09965 (WP_281398345.1, 890 aa)
  citrate = D-threo-isocitrate
- Icd, Isocitrate dehydrogenase (COG0538; EC 1.1.1.42): JQS30_RS15215 (WP_213171087.1, 406 aa)
  D-threo-isocitrate + NADP(+) = 2-oxoglutarate + CO2 + NADPH
- LeuB, Isocitrate dehydrogenase (COG0473; EC 1.1.1.42): JQS30_RS08685 (WP_213169900.1, 345 aa)
  D-threo-isocitrate + NADP(+) = 2-oxoglutarate + CO2 + NADPH
- SucA, 2-oxoglutarate dehydrogenase complex, dehydrogenase (E1) component (COG0567; EC 1.2.4.2): JQS30_RS11610 (WP_246497893.1, 1251 aa)
  N(6)-[(R)-lipoyl]-L-lysyl-[protein] + 2-oxoglutarate + H(+) = N(6)-[(R)-S(8)-succinyldihydrolipoyl]-L-lysyl-[protein] + CO2
- SucD, Succinyl-CoA synthetase, alpha subunit (COG0074; EC 6.2.1.5): JQS30_RS13620 (WP_213170789.1, 295 aa)
  succinate + ATP + CoA = succinyl-CoA + ADP + phosphate
- SucC, Succinyl-CoA synthetase, beta subunit (COG0045; EC 6.2.1.5): JQS30_RS13615 (WP_213170788.1, 393 aa)
  succinate + ATP + CoA = succinyl-CoA + ADP + phosphate
- SdhA, Succinate dehydrogenase, flavoprotein subunit (COG1053; EC 1.3.5.1): JQS30_RS08035 (WP_213172829.1, 646 aa), JQS30_RS12630 (WP_213170606.1, 650 aa)
  a quinone + succinate = fumarate + a quinol
- SdhB/FrdB, Succinate dehydrogenase, Fe-S protein subunit (COG0479; EC 1.3.5.1): JQS30_RS08030 (WP_213172828.1, 248 aa), JQS30_RS12635 (WP_213170607.1, 254 aa)
  a quinone + succinate = fumarate + a quinol
- TtdA, Fumarate hydratase class I, N-terminal domain (COG1951; EC 4.2.1.2): JQS30_RS16430 (WP_213171316.1, 551 aa)
  (S)-malate = fumarate + H2O
- FumA, Fumarate hydratase class I, C-terminal domain (COG1838; EC 4.2.1.2): JQS30_RS16430 (WP_213171316.1, 551 aa)
  (S)-malate = fumarate + H2O
- Mdh, Malate dehydrogenase (COG0039; EC 1.1.1.37): JQS30_RS13560 (WP_213170777.1, 316 aa)
  (S)-malate + NAD(+) = oxaloacetate + NADH + H(+)
Not found in this genome: AcnB (COG1049), IcdM (COG2838), FumC (COG0114), AllD (COG2055)
